A KEGG organism pathway
Organism: Malania oleifera (Eukaryotes > Plants > Eudicots > Ximeniaceae)
Derived from the reference map by orthology, which does not show that the pathway is active here.

Interactions and regulation (reference wiring, genes placed by orthology)
- 131165278 [CHMP5] binds 131148553 [VPS4]/131152751 [VPS4].
- 131148553 [VPS4]/131152751 [VPS4] binds 131164696 [VTA1].
- 131156186 [CHMP7] binds 131157103 [CHMP4A_B]/131164134 [CHMP4A_B].
- 131157103 [CHMP4A_B]/131164134 [CHMP4A_B] binds 131147231 [PDCD6IP].
- 131158291 [CHMP1] binds the complex of 131148553 [VPS4]/131152751 [VPS4] + 131164696 [VTA1] and 131158351 [CHMP2A]/131160350 [CHMP2A]/131155053 [CHMP2B].

Genes
- 131162373: phosphatidylinositol 4-phosphate 5-kinase 1-like [K00889; EC 2.7.1.68]
- 131164162: phosphatidylinositol 4-phosphate 5-kinase 6-like [K00889; EC 2.7.1.68]
- 131164472: phosphatidylinositol 4-phosphate 5-kinase 8-like isoform X1 [K00889; EC 2.7.1.68]
- 131167273: phosphatidylinositol 4-phosphate 5-kinase 9 isoform X1 [K00889; EC 2.7.1.68]
- 131168099: phosphatidylinositol 4-phosphate 5-kinase 5-like [K00889; EC 2.7.1.68]
- 131150747: phospholipase
- zeta: 1 isoform X1 [K01115; EC 3.1.4.4]
- 131151589: phospholipase
- alpha: 1-like isoform X1 [K01115; EC 3.1.4.4]
- 131154185: phospholipase
- 131156225: phospholipase
- delta: phospholipase D1/2 [K01115; EC 3.1.4.4]
- 131157702: phospholipase
- 131158866: phospholipase
- 131162139: phospholipase
- delta-like: phospholipase D1/2 [K01115; EC 3.1.4.4]
- 131164141: phospholipase
- 131164433: phospholipase
- beta: 1-like [K01115; EC 3.1.4.4]
- 131164907: phospholipase
- 131166151: phospholipase
- gamma: 1-like [K01115; EC 3.1.4.4]
- 131161376: dynamin-2A-like [K01528; EC 3.6.5.5]
- 131147975: clathrin heavy chain 1-like [K04646]
- 131165680: clathrin heavy chain 1 isoform X1 [K04646]
- 131150907: AP-2 complex subunit alpha-1-like [K11824]
- 131163900: AP-2 complex subunit mu [K11826]
- 131153931: AP-2 complex subunit sigma [K11827]
- 131149066: ENTH domain-containing protein C794.11c [K12471]
- 131150819: clathrin interactor EPSIN 2 [K12471]
- 131151263: uncharacterized protein LOC131151263 [K12471]
- 131151264: uncharacterized protein LOC131151264 [K12471]
- 131151265: LOW QUALITY PROTEIN: epsin-3-like [K12471]
- 131152057: clathrin interactor EPSIN 1 isoform X1 [K12471]
- 131155757: protein EARLY-RESPONSIVE TO DEHYDRATION 7, chloroplastic-like isoform X1 [K19366]
- 131156660: protein EARLY-RESPONSIVE TO DEHYDRATION 7, chloroplastic-like [K19366]
- 131167767: actin-related protein 2 [K17260]
- 131144654: actin-related protein 3 [K18584]
- 131149480: actin-related protein 2/3 complex subunit 1A-like isoform X1 [K05757]
- 131152086: actin-related protein 2/3 complex subunit 2B [K05758]
- 131160297: actin-related protein 2/3 complex subunit 2A isoform X1 [K05758]
- 131158173: actin-related protein 2/3 complex subunit 3 isoform X1 [K05756]
- 131152009: actin-related protein 2/3 complex subunit 4 isoform X1 [K05755]
- 131166065: actin-related protein 2/3 complex subunit 5A-like [K05754]
- 131149542: heat shock 70 kDa protein 1-like [K03283]
- 131149545: heat shock cognate 70 kDa protein 2-like [K03283]
- 131149549: heat shock cognate 70 kDa protein 2 [K03283]
- 131157723: heat shock 70 kDa protein-like isoform X1 [K03283]
- 131158274: heat shock 70 kDa protein [K03283]
- 131164984: stromal 70 kDa heat shock-related protein, chloroplastic [K03283]
- 131165763: heat shock cognate 70 kDa protein 2-like [K03283]
- 131165770: heat shock cognate 70 kDa protein 2-like [K03283]
- 131153108: F-actin-capping protein subunit alpha isoform X1 [K10364]
- 131161803: probable F-actin-capping protein subunit beta isoform X1 [K10365]
- 131143798: vacuolar protein sorting-associated protein 29 [K18467]
- 131146172: vacuolar protein sorting-associated protein 29-like [K18467]
- 131145633: vacuolar protein sorting-associated protein 26B [K18466]
- 131147870: vacuolar protein sorting-associated protein 26A-like isoform X1 [K18466]
- 131155664: vacuolar protein sorting-associated protein 35B-like [K18468]
- 131161339: vacuolar protein sorting-associated protein 35B-like [K18468]
- 131144953: AMSH-like ubiquitin thioesterase 2 isoform X1 [K11866; EC 3.4.19.12]
- 131145461: AMSH-like ubiquitin thioesterase 1 [K11866; EC 3.4.19.12]
- 131151056: AMSH-like ubiquitin thioesterase 3 [K11866; EC 3.4.19.12]
- 131156751: ras-related protein Rab7 isoform X1 [K07897; EC 3.6.5.2]
- 131157759: ras-related protein Rab7-like [K07897; EC 3.6.5.2]
- 131158851: ras-related protein Rab7 [K07897; EC 3.6.5.2]
- 131159937: ras-related protein Rab7-like isoform X1 [K07897; EC 3.6.5.2]
- 131161828: ras-related protein Rab7 [K07897; EC 3.6.5.2]
- 131163629: protein ELC-like [K12183]
- 131154485: vacuolar protein sorting-associated protein 28 homolog 2 [K12184]
- 131153409: vacuolar protein-sorting-associated protein 37 homolog 1-like [K12185]
- 131167400: LOW QUALITY PROTEIN: vacuolar protein-sorting-associated protein 37 homolog 1 [K12185]
- 131163115: vacuolar protein sorting-associated protein 22 homolog 1 isoform X1 [K12188]
- 131166168: vacuolar protein sorting-associated protein 36 isoform X1 [K12190]
- 131164310: vacuolar protein sorting-associated protein 25 isoform X1 [K12189]
- 131157299: vacuolar protein sorting-associated protein 20 homolog 2 isoform X1 [K12195]
- 131157103: vacuolar protein sorting-associated protein 32 homolog 2 [K12194]
- 131164134: vacuolar protein sorting-associated protein 32 homolog 2-like [K12194]
- 131147588: vacuolar protein sorting-associated protein 24 homolog 1-like isoform X1 [K12193]
- 131158351: vacuolar protein sorting-associated protein 2 homolog 1 [K12191]
- 131160350: vacuolar protein sorting-associated protein 2 homolog 2 [K12191]
- 131155053: vacuolar protein sorting-associated protein 2 homolog 3 [K12192]
- 131156186: uncharacterized protein LOC131156186 isoform X1 [K15053]
- 131148553: protein SUPPRESSOR OF K(+) TRANSPORT GROWTH DEFECT 1 [K12196]
- 131152751: protein SUPPRESSOR OF K(+) TRANSPORT GROWTH DEFECT 1-like [K12196]
- 131164696: protein HOMOLOG OF MAMMALIAN LYST-INTERACTING PROTEIN 5 [K12199]
- 131158291: ESCRT-related protein CHMP1B [K12197]
- 131165278: vacuolar protein sorting-associated protein 60.1 [K12198]
- 131147231: vacuolar-sorting protein BRO1-like [K12200]
- 131163794: uncharacterized protein LOC131163794 isoform X1 [K19367]
- 131154009: sorting nexin 1 isoform X1 [K17917]
- 131157394: ras-related protein RHN1-like isoform X1 [K07887]
- 131159393: ras-related protein RHN1 [K07887]
- 131159509: ras-related protein RABF2a [K07887]
- 131159680: ras-related protein RABF2a-like [K07887]
- 131165412: ras-related protein RABF1 isoform X1 [K07887]
- 131154279: EH domain-containing protein 1-like [K12483]
- 131164537: EH domain-containing protein 1 isoform X1 [K12483]
- 131162106: vacuolar protein sorting-associated protein 45 homolog isoform X1 [K12479]
- 131149570: ras-related protein RABE1a [K07901]
- 131165562: ras-related protein RABE1c-like [K07901]
- 131144233: ras-related protein RABA1f [K07904]
- 131144616: ras-related protein RABA1d-like [K07904]
- 131147610: ras-related protein Rab2BV [K07904]
- 131149101: ras-related protein RABA1f-like [K07904]
- 131151230: ras-related protein RIC2 [K07904]
- 131154896: ras-related protein RABA1f [K07904]
- 131163790: ras-related protein RABA2a [K07904]
- 131165371: ras-related protein Rab11C-like [K07904]
- 131154476: ADP-ribosylation factor GTPase-activating protein AGD5-like [K12486]
- 131157581: probable ADP-ribosylation factor GTPase-activating protein AGD15 isoform X1 [K12486]
- 131160248: ADP-ribosylation factor GTPase-activating protein AGD12-like [K12486]
- 131162714: ADP-ribosylation factor GTPase-activating protein AGD5 [K12486]
- 131163825: probable ADP-ribosylation factor GTPase-activating protein AGD11 isoform X1 [K12486]
- 131144878: ADP-ribosylation factor GTPase-activating protein AGD3 [K12489]
- 131154260: ADP-ribosylation factor GTPase-activating protein AGD4-like isoform X1 [K12489]
- 131159451: probable ADP-ribosylation factor GTPase-activating protein AGD6 [K12492]
- 131163650: probable ADP-ribosylation factor GTPase-activating protein AGD8 [K12493]
- 131155174: brefeldin A-inhibited guanine nucleotide-exchange protein 1 isoform X1 [K18442]
- 131165955: brefeldin A-inhibited guanine nucleotide-exchange protein 2-like [K18442]
- 131143748: ARF guanine-nucleotide exchange factor GNOM isoform X1 [K18443]
- 131153662: ARF guanine-nucleotide exchange factor GNL2-like [K18443]
- 131155924: ARF guanine-nucleotide exchange factor GNOM-like [K18443]
- 131163557: ARF guanine-nucleotide exchange factor GNL2-like [K18443]
- 131145010: ADP-ribosylation factor-like isoform X1 [K07937]
- 131151692: ADP-ribosylation factor-like isoform X1 [K07937]
- 131154376: ADP-ribosylation factor-like isoform X1 [K07937]
- 131154824: ADP-ribosylation factor-like isoform X1 [K07937]
- 131156142: ADP-ribosylation factor 2-like [K07937]
- 131159675: uncharacterized protein LOC131159675 [K07937]
- 131163628: ADP-ribosylation factor 1-like [K07937]
- 131168477: ADP-ribosylation factor 1 isoform X1 [K07937]

Name of this pathway: Endocytosis - Malania oleifera
KEGG pathway mof04144
Class: Cellular Processes > Transport and catabolism
